One subsystem of EMBL GEMs Loktanella tamlensis DSM 26879, a genome-scale metabolic model of Loktanella tamlensis DSM 26879: 124 reactions and 100 genes.
The model file names no subsystems; reactions are grouped by the subsystem or pathway that their identifiers have in BiGG, VMH, KEGG or MetaCyc, so a group may be only a fragment of its pathway.

- 4-amino-4-deoxychorismate -> 4-Aminobenzoate + H+ + Pyruvate in the cytosol. 4-aminobenzoate synthase (EC 4.1.3.38), encoded by WP_090198828.1.
- 4-Aminobenzoate + 6-hydroxymethyl-dihydropterin pyrophosphate -> Dihydropteroate + Diphosphate in the cytosol. Dihydropteroate synthase (EC 2.5.1.15), encoded by WP_090199240.1.
- ATP + Dihydropteroate + L-Glutamate -> ADP + 7,8-Dihydrofolate + H+ + Phosphate in the cytosol. Dihydrofolate synthase (EC 6.3.2.17), encoded by WP_090201827.1.
- 7,8-Dihydrofolate + H+ + NADPH <-> NADP+ + 5,6,7,8-Tetrahydrofolate in the cytosol. Dihydrofolate reductase (EC 1.5.1.3), no gene assigned.
- Glyceraldehyde 3-phosphate + H+ + Pyruvate -> CO2 + 1-deoxy-D-xylulose 5-phosphate in the cytosol. 1-deoxy-D-xylulose 5-phosphate synthase (EC 2.2.1.7), encoded by WP_090200819.1.
- 1-deoxy-D-xylulose 5-phosphate + H+ + NADPH -> 2-C-methyl-D-erythritol 4-phosphate + NADP+ in the cytosol. 1-deoxy-D-xylulose reductoisomerase (EC 1.1.1.267), encoded by WP_090198264.1.
- 2-C-methyl-D-erythritol 4-phosphate + CTP + H+ -> 4-(cytidine 5'-diphospho)-2-C-methyl-D-erythritol + Diphosphate in the cytosol. 2-C-methyl-D-erythritol 4-phosphate cytidylyltransferase (EC 2.7.7.60), encoded by WP_090198204.1.
- 4-(cytidine 5'-diphospho)-2-C-methyl-D-erythritol + ATP -> 2-phospho-4-(cytidine 5'-diphospho)-2-C-methyl-D-erythritol + ADP + H+ in the cytosol. 4-(cytidine 5'-diphospho)-2-C-methyl-D-erythritol kinase (EC 2.7.1.148), encoded by WP_090201727.1.
- 2-phospho-4-(cytidine 5'-diphospho)-2-C-methyl-D-erythritol -> 2-C-methyl-D-erythritol 2,4-cyclodiphosphate + CMP in the cytosol. 2-C-methyl-D-erythritol 2,4-cyclodiphosphate synthase (EC 4.6.1.12), encoded by WP_090198204.1.
- 2-C-methyl-D-erythritol 2,4-cyclodiphosphate + NADH -> 1-hydroxy-2-methyl-2-(E)-butenyl 4-diphosphate + H2O + NAD+ in the cytosol. 2C-methyl-D-erythritol 2,4 cyclodiphosphate dehydratase, encoded by WP_090197343.1.
- H+ + 1-hydroxy-2-methyl-2-(E)-butenyl 4-diphosphate + NADH -> Dimethylallyl diphosphate + H2O + NAD+ in the cytosol. 1-hydroxy-2-methyl-2-(E)-butenyl 4-diphosphate reductase (dmpp) (EC 1.17.1.2), encoded by WP_090199490.1 or WP_090201481.1.
- Dimethylallyl diphosphate + Isopentenyl diphosphate -> Geranyl diphosphate + Diphosphate in the cytosol. Dimethylallyltranstransferase (EC 2.5.1.1), encoded by WP_090200820.1 or WP_090201754.1.
- Geranyl diphosphate + Isopentenyl diphosphate -> Farnesyl diphosphate + Diphosphate in the cytosol. Geranyltranstransferase (EC 2.5.1.10), encoded by WP_090200820.1 or WP_090201754.1.
- Farnesyl diphosphate + H2O + Protoheme -> Heme O + Diphosphate in the cytosol. Heme O synthase (EC 2.5.1.-), encoded by WP_090195654.1.
- Farnesyl diphosphate + 5 Isopentenyl diphosphate -> All-trans-Octaprenyl diphosphate + 5 Diphosphate in the cytosol. Octaprenyl pyrophosphate synthase (EC 2.5.1.90), encoded by WP_090201754.1.
- 1,4-Dihydroxy-2-naphthoate + All-trans-Octaprenyl diphosphate -> 2-Demethylmenaquinone 8 + CO2 + H+ + Diphosphate in the cytosol. 1,4-dihydroxy-2-naphthoate octaprenyltransferase, no gene assigned.
- 2-Demethylmenaquinone 8 + S-Adenosyl-L-methionine -> S-Adenosyl-L-homocysteine + H+ + Menaquinone 8 in the cytosol. S-adenosylmethione:2-demethylmenaquinone methyltransferase, encoded by WP_090195883.1 or WP_090200701.1.
- 4-Hydroxybenzoate + All-trans-Octaprenyl diphosphate -> 3-Octaprenyl-4-hydroxybenzoate + Diphosphate in the cytosol. Hydroxybenzoate octaprenyltransferase (EC 2.5.1.39), encoded by WP_090201653.1.
- 3-Octaprenyl-4-hydroxybenzoate + H+ -> 2-Octaprenylphenol + CO2 in the cytosol. Octaprenyl-hydroxybenzoate decarboxylase (EC 4.1.1.98), no gene assigned.
- 2-Octaprenylphenol + 0.5 O2 -> 2-Octaprenyl-6-hydroxyphenol in the cytosol. 2-Octaprenylphenol hydroxylase, encoded by WP_090200703.1.
- Farnesyl diphosphate + 8 Isopentenyl diphosphate -> 8 Diphosphate + Undecaprenyl diphosphate in the cytosol. Undecaprenyl diphosphate synthase (EC 2.5.1, 2.5.1.31, 2.5.1.), encoded by WP_090198269.1.
- Isopentenyl diphosphate <-> Dimethylallyl diphosphate in the cytosol. Isopentenyl-diphosphate D-isomerase (EC 5.3.3.2), encoded by WP_090200771.1.
- H+ + 1-hydroxy-2-methyl-2-(E)-butenyl 4-diphosphate + NADH -> H2O + Isopentenyl diphosphate + NAD+ in the cytosol. 1-hydroxy-2-methyl-2-(E)-butenyl 4-diphosphate reductase (ipdp) (EC 1.17.1.2), encoded by WP_090199490.1 or WP_090201481.1.
- 1-deoxy-D-xylulose 5-phosphate + NAD+ + O-Phospho-4-hydroxy-L-threonine -> CO2 + H+ + 2 H2O + NADH + Pyridoxine 5'-phosphate + Phosphate in the cytosol. Pyridoxine 5'-phosphate synthase, encoded by WP_090198546.1 and WP_090201592.1.
- O2 + Pyridoxine 5'-phosphate -> Hydrogen peroxide + Pyridoxal 5'-phosphate in the cytosol. Pyridoxine 5'-phosphate oxidase (EC 1.4.3.5), encoded by WP_090200394.1.
- D-Alanine + Pyridoxal 5'-phosphate -> Pyridoxamine 5'-phosphate + Pyruvate in the cytosol. D-alanine transaminase, encoded by WP_090196118.1.
- H2O + Pyridoxamine 5'-phosphate -> Phosphate + Pyridoxamine in the cytosol. Hypothetical enyme (EC 3.1.3.74), no gene assigned.
- H2O + O2 + Pyridoxamine 5'-phosphate -> Hydrogen peroxide + Ammonium + Pyridoxal 5'-phosphate in the cytosol. Pyridoxamine 5'-phosphate oxidase (EC 1.4.3.5), encoded by WP_090200394.1.
- L-Alanine + Pyridoxal 5'-phosphate -> Pyridoxamine 5'-phosphate + Pyruvate in the cytosol. Alanine transaminase, encoded by WP_090196118.1.
- 2-Demethylmenaquinol 8 + S-Adenosyl-L-methionine -> S-Adenosyl-L-homocysteine + H+ + Menaquinol 8 in the cytosol. S-adenosylmethione:2-demthylmenaquinole methyltransferase (menaquinone 8) (EC 2.1.1.163), encoded by WP_090195748.1 or WP_090200701.1.
- L-Aspartate + H+ -> Beta-Alanine + CO2 in the cytosol. Aspartate 1-decarboxylase (EC 4.1.1.15), encoded by WP_090201811.1.
- Beta-Alanine + ATP + (R)-Pantoate -> AMP + H+ + (R)-Pantothenate + Diphosphate in the cytosol. Pantothenate synthase (EC 6.3.2.1), encoded by WP_090200796.1.
- ATP + (R)-Pantothenate -> D-4'-Phosphopantothenate + ADP + H+ in the cytosol. Pantothenate kinase (EC 2.7.1.33), encoded by WP_090198995.1.
- D-4'-Phosphopantothenate + CTP + L-Cysteine -> N-((R)-4-Phosphopantothenoyl)-L-cysteine + CMP + H+ + Diphosphate in the cytosol. Phosphopantothenate-cysteine ligase (EC 6.3.2.5), encoded by WP_090199946.1.
- N-((R)-4-Phosphopantothenoyl)-L-cysteine + H+ -> CO2 + Pantetheine 4'-phosphate in the cytosol. Phosphopantothenoylcysteine decarboxylase (EC 4.1.1.36), encoded by WP_090199946.1.
- ATP + H+ + Pantetheine 4'-phosphate -> Dephospho-CoA + Diphosphate in the cytosol. Pantetheine-phosphate adenylyltransferase (EC 2.7.7.3), encoded by WP_090197403.1.
- ATP + Dephospho-CoA -> ADP + CoA + H+ in the cytosol. Dephospho-CoA kinase (EC 2.7.1.24), encoded by WP_090201092.1.
- Dethiobiotin + 2 Sulfur <-> Biotin + Hydrogen sulfide in the cytosol. Biotin synthase (EC 2.8.1.6), no gene assigned.
- GTP + H2O -> Cyclic pyranopterin monophosphate + Diphosphate in the cytosol. Cyclic pyranopterin monophosphate synthase (EC 4.1.99.18), encoded by WP_090197474.1 and WP_090199065.1.
- Cyclic pyranopterin monophosphate + Cu2+ + 2 MoaD Protein with thiocarboxylate -> 5 H+ + 2 MoaD Protein with carboxylate + Molybdopterin in the cytosol. Molybdopterin synthase, encoded by WP_090201761.1 and WP_090201762.1.
- ATP + H+ + MoaD Protein with carboxylate -> MoaD Protein with bound AMP + Diphosphate in the cytosol. Molybdopterin synthase sulfurylase, encoded by WP_090199533.1 or WP_090200933.1.
- IscS with bound sulfur + MoaD Protein with bound AMP + NADH -> AMP + IscS sulfur acceptor protein + MoaD Protein with thiocarboxylate + NAD+ in the cytosol. MoaD sulfuration (nadh, assumed), no gene assigned.
- L-Cysteine + IscS sulfur acceptor protein -> L-Alanine + IscS with bound sulfur in the cytosol. ISC Cysteine desulfuration, encoded by WP_090198496.1.
- ATP + H+ + Molybdopterin -> Adenylated molybdopterin + Diphosphate in the cytosol. Molybdopterin adenylyltransferase (EC 2.7.7.75), encoded by WP_090201641.1.
- Molybdenum cofactor + Adenylated molybdopterin -> AMP + Bis-molybdenum cofactor + Cu2+ in the cytosol. Bis-molybdenum cofactor synthase, encoded by WP_090197470.1 or WP_090201669.1.
- Bis-molybdenum cofactor + GTP + H+ -> Bis-molybdopterin mono-guanine dinucleotide + Diphosphate in the cytosol. Bis-molybdopterin guanine dinucleotide synthase (single GDP), encoded by WP_090201666.1 or WP_090201667.1 or WP_090201668.1 or (WP_090201667.1 and WP_090201668.1).
- Bis-molybdopterin mono-guanine dinucleotide + GTP + H+ -> Bis-molybdopterin guanine dinucleotide + Diphosphate in the cytosol. Bis-molybdopterin guanine dinucleotide synthase, encoded by WP_090201666.1 or WP_090201667.1 or WP_090201668.1 or (WP_090201667.1 and WP_090201668.1).
- 2 H+ + Molybdate + Adenylated molybdopterin -> AMP + Cu2+ + H2O + Molybdenum cofactor in the cytosol. Molybdenum cofactor synthase, encoded by WP_090197470.1 or WP_090201669.1.
- D-Ribulose 5-phosphate -> 3,4-dihydroxy-2-butanone 4-phosphate + Formate + H+ in the cytosol. 3,4-Dihydroxy-2-butanone-4-phosphate synthase (EC 4.1.99.12), encoded by WP_090200197.1 or WP_090200527.1.
- 4-(1-D-Ribitylamino)-5-aminouracil + 3,4-dihydroxy-2-butanone 4-phosphate -> 6,7-Dimethyl-8-(1-D-ribityl)lumazine + 2 H2O + Phosphate in the cytosol. Riboflavin synthase (EC 2.5.1.78), no gene assigned.
- 2 6,7-Dimethyl-8-(1-D-ribityl)lumazine -> 4-(1-D-Ribitylamino)-5-aminouracil + Riboflavin in the cytosol. Riboflavin synthase (EC 2.5.1.9), encoded by WP_090199346.1 or WP_090199350.1.
- ATP + Riboflavin -> ADP + FMN + H+ in the cytosol. Riboflavin kinase (EC 2.7.1.26), encoded by WP_090201410.1.
- ATP + FMN + H+ -> FAD + Diphosphate in the cytosol. FMN adenylyltransferase (EC 2.7.7.2), encoded by WP_090201410.1.
- FMN + H+ + NADH -> Reduced FMN + NAD+ in the cytosol. FMN reductase (EC 1.5.1.42), encoded by WP_090201735.1.
- H+ + O-Succinylbenzoyl-CoA -> 1,4-dihydroxy-2-napthoyl-CoA + H2O in the cytosol. 1,4-dihydroxy-2-napthoyl-CoA synthase, no gene assigned.
- 1,4-dihydroxy-2-napthoyl-CoA + H2O -> CoA + 1,4-Dihydroxy-2-naphthoate + H+ in the cytosol. 1,4-dihydroxy-2-napthoyl-CoA thioesterase, encoded by WP_090195573.1.
- ATP + 1-deoxy-D-xylulose -> ADP + 1-deoxy-D-xylulose 5-phosphate + H+ in the cytosol. 1-Deoxy-D-xylulose kinase (EC 2.7.1), encoded by WP_090197142.1.
- D-Erythrose 4-phosphate + H2O + NAD+ <-> 4-Phospho-D-erythronate + 2 H+ + NADH in the cytosol. Erythrose 4-phosphate dehydrogenase (EC 1.2.1.72), encoded by WP_090197406.1.
- 4-Phospho-D-erythronate + NAD+ <-> H+ + NADH + 2-Oxo-3-hydroxy-4-phosphobutanoate in the cytosol. Erythronate 4-phosphate (4per) dehydrogenase (EC 1.1.1.290), no gene assigned.
- L-Glutamate + 2-Oxo-3-hydroxy-4-phosphobutanoate <-> 2-Oxoglutarate + O-Phospho-4-hydroxy-L-threonine in the cytosol. O-Phospho-4-hydroxy-L-threonine:2-oxoglutarate aminotransferase (EC 2.6.1.52), no gene assigned.
- H2O + O-Phospho-4-hydroxy-L-threonine -> 4-Hydroxy-L-threonine + Phosphate in the cytosol. 4-Hydroxy-L-threonine synthase (EC 4.2.3.1), encoded by WP_090195668.1.
- 4-Hydroxy-L-threonine + ATP -> ADP + H+ + O-Phospho-4-hydroxy-L-threonine in the cytosol. 4-Hydroxy-L-threonine kinase (EC 2.7.1), no gene assigned.
- ATP + GDP -> AMP + H+ + Guanosine 3',5'-bis(diphosphate) in the cytosol. GDP diphosphokinase (EC 2.7.6.5), encoded by WP_090201489.1.
- H2O + Guanosine 3',5'-bis(diphosphate) -> GDP + Diphosphate in the cytosol. Guanosine-3',5'-bis(diphosphate) 3'-diphosphatase (EC 3.1.7.2), encoded by WP_090201489.1.
- ATP + L-Cysteine + L-Glutamate -> ADP + Gamma-L-Glutamyl-L-cysteine + H+ + Phosphate in the cytosol. Gamma-glutamylcysteine synthetase (EC 6.3.2.2), no gene assigned.
- ATP + Gamma-L-Glutamyl-L-cysteine + Glycine -> ADP + Reduced glutathione + H+ + Phosphate in the cytosol. Glutathione synthetase (EC 6.3.2.3), encoded by WP_090199956.1.
- Formaldehyde + Reduced glutathione <-> Hydroxymethylglutathione in the cytosol. Formaldehyde glutathione ligase (spontaneous) (EC 4.4.1.22), spontaneous (no gene).
- Hydroxymethylglutathione + NAD+ <-> S-Formylglutathione + H+ + NADH in the cytosol. Formaldehyde dehydrogenase (EC 1.1.1, 1.1.1.284), encoded by WP_090201816.1.
- S-Formylglutathione + H2O -> Formate + Reduced glutathione + H+ in the cytosol. S-Formylglutathione hydralase (EC 3.1.2.12), encoded by WP_090201689.1.
- Oxidized glutathione + H+ + NADPH <-> 2 Reduced glutathione + NADP+ in the cytosol. Glutathione oxidoreductase (EC 1.8.1.7), encoded by WP_090196790.1.
- Reduced glutathione + H2O -> Cys-Gly + L-Glutamate in the periplasm. Glutathione hydralase (periplasmic) (EC 3.4.19, 3.4.19.13), no gene assigned.
- GTP + H2O -> 2-Amino-4-hydroxy-6-(erythro-1,2,3-trihydroxypropyl)dihydropteridine triphosphate + Formate + H+ in the cytosol. GTP cyclohydrolase I (EC 3.5.4.16), encoded by WP_090200361.1.
- 2-Amino-4-hydroxy-6-(erythro-1,2,3-trihydroxypropyl)dihydropteridine triphosphate + H2O -> Dihydroneopterin monophosphate + H+ + Diphosphate in the cytosol. Dihydroneopterin triphosphate pyrophosphatase (EC 3.6.1.67), encoded by WP_090195543.1 or WP_090200199.1 or WP_090201210.1 or WP_090201354.1.
- Dihydroneopterin monophosphate + H2O -> Dihydroneopterin + Phosphate in the cytosol. Dihydroneopterin monophosphate dephosphorylase (EC 3.6.1.-), encoded by WP_090195543.1 or WP_090200199.1 or WP_090201354.1.
- Dihydroneopterin <-> 6-hydroxymethyl dihydropterin + Glycolaldehyde in the cytosol. Dihydroneopterin aldolase reversible (EC 4.1.2.25), encoded by WP_090196006.1.
- 6-hydroxymethyl dihydropterin + ATP -> 6-hydroxymethyl-dihydropterin pyrophosphate + AMP + H+ in the cytosol. 6-hydroxymethyl-dihydropterin pyrophosphokinase (EC 2.7.6.3), encoded by WP_090201485.1.
- GTP + 3 H2O -> 2,5-Diamino-6-(ribosylamino)-4-(3H)-pyrimidinone 5'-phosphate + Formate + 2 H+ + Diphosphate in the cytosol. GTP cyclohydrolase II (25drapp) (EC 3.5.4.25), encoded by WP_090200197.1 or WP_090200527.1.
- 2,5-Diamino-6-(ribosylamino)-4-(3H)-pyrimidinone 5'-phosphate + H+ + H2O -> 5-Amino-6-(5'-phosphoribosylamino)uracil + Ammonium in the cytosol. Diaminohydroxyphosphoribosylaminopryrimidine deaminase (25drapp) (EC 3.5.4.26), encoded by WP_090199356.1.
- 5-Amino-6-(5'-phosphoribosylamino)uracil + H+ + NADPH -> 5-Amino-6-(5'-phosphoribitylamino)uracil + NADP+ in the cytosol. 5-amino-6-(5-phosphoribosylamino)uracil reductase (EC 1.1.1.193), encoded by WP_090199356.1.
- 5-Amino-6-(5'-phosphoribitylamino)uracil + H2O -> 4-(1-D-Ribitylamino)-5-aminouracil + Phosphate in the cytosol. Pyrimidine phosphatase (EC 3.1.3.-), no gene assigned.
- ATP + GTP -> AMP + Guanosine 3'-diphosphate 5'-triphosphate + H+ in the cytosol. GTP diphosphokinase (EC 2.7.6.5), encoded by WP_090201489.1.
- Guanosine 3'-diphosphate 5'-triphosphate + H2O -> GTP + Diphosphate in the cytosol. Guanosine 3'-diphosphate 5'-triphosphate 3'-diphosphatase (EC 3.1.7.2), encoded by WP_090201489.1.
- Chorismate <-> Isochorismate in the cytosol. Isochorismate synthase (EC 5.4.4.2), no gene assigned.
- H2O + Isochorismate -> 2,3-Dihydro-2,3-dihydroxybenzoate + Pyruvate in the cytosol. Isochorismatase (EC 3.3.2.1), no gene assigned.
- 2,3-Dihydro-2,3-dihydroxybenzoate + NAD+ <-> 2,3-Dihydroxybenzoate + H+ + NADH in the cytosol. 2,3-dihydro-2,3-dihydroxybenzoate dehydrogenase (EC 1.3.1.28), encoded by WP_090199652.1.
- 2,3-Dihydroxybenzoate + ATP + H+ -> (2,3-Dihydroxybenzoyl)adenylate + Diphosphate in the cytosol. 2,3-dihydroxybenzoate adenylate synthase (EC 2.7.7.58), no gene assigned.
- 3 (2,3-Dihydroxybenzoyl)adenylate + 3 L-seryl-AMP -> 6 AMP + Enterochelin + 9 H+ in the cytosol. Enterochelin synthase, encoded by WP_090197301.1.
- H+ + Octanoyl-ACP (n-C8:0ACP) -> Acyl carrier protein + Octanoate (protein bound) in the cytosol. Lipoyl(octanoyl) transferase, encoded by WP_090196833.1.
- [4Fe-4S] iron-sulfur cluster + 2 S-Adenosyl-L-methionine + H+ + NAD+ + Octanoate (protein bound) -> [2Fe-2S] iron-sulfur cluster + 2 5'-Deoxyadenosine + 2 Fe2+ + Lipoate (protein bound) + 2 L-Methionine + NADH in the cytosol. Lipoate synthase, encoded by WP_090200447.1.
- [2Fe-2S] iron-sulfur cluster + S-Adenosyl-L-methionine + Dethiobiotin -> [2Fe-1S] desulfurated iron-sulfur cluster + Biotin + 5'-Deoxyadenosine + H+ + L-Methionine in the cytosol. Biotin synthase, no gene assigned.
- [2Fe-1S] desulfurated iron-sulfur cluster + ATP + H2O + SufBCD scaffold complex + SufSE with bound sulfur -> ADP + 5 H+ + Phosphate + SufBCD with bound [2Fe-2S] cluster + SufSE sulfur acceptor complex in the cytosol. SUF [2Fe-2S] regeneration, encoded by WP_090197655.1 and WP_090198479.1 and WP_090198487.1 and WP_090198490.1 and WP_090200464.1.
- ATP + FADH2 + 2 Fe2+ + H2O + SufBCD with bound [2Fe-2S] cluster + 2 SufSE with bound sulfur -> ADP + FAD + 7 H+ + Phosphate + SufBCD with two bound [2Fe-2S] clusters + 2 SufSE sulfur acceptor complex in the cytosol. SUF [2Fe-2S] Synthesis II, no gene assigned.
- FADH2 + 2 H+ + SufBCD with two bound [2Fe-2S] clusters -> FAD + SufBCD with bound [4Fe-4S] cluster in the cytosol. SUF [4Fe-4S] Reduction, encoded by WP_090198487.1 and WP_090198490.1 and WP_090200464.1.
- 4 H+ + SufBCD with bound [4Fe-4S] cluster -> [4Fe-4S] iron-sulfur cluster + SufBCD scaffold complex in the cytosol. SUF [4Fe-4S] Transfer, encoded by WP_090197281.1 and WP_090198487.1 and WP_090198490.1 and WP_090200464.1.
- L-Cysteine + SufSE sulfur acceptor complex -> L-Alanine + SufSE with bound sulfur in the cytosol. SUF Cysteine desulfuration, encoded by WP_090197655.1 and WP_090198479.1.
- 4 H+ + SufBCD with bound [2Fe-2S] cluster -> [2Fe-2S] iron-sulfur cluster + SufBCD scaffold complex in the cytosol. SUF [2Fe-2S] Transfer, encoded by WP_090197281.1 and WP_090198487.1 and WP_090198490.1 and WP_090200464.1.
- 5'-Deoxyadenosine + H2O -> 5'-deoxyribose + Adenine in the cytosol. 5'-deoxyadenosine nuclosidase, no gene assigned.
- Fe2+ + Protoporphyrin -> 2 H+ + Protoheme in the cytosol. Ferrochelatase (EC 4.99.1.1), encoded by WP_090201152.1.
- Fe2+ + Sirohydrochlorin -> 3 H+ + Siroheme in the cytosol. Sirohydrochlorin ferrochelatase (EC 4.99.1.4), encoded by WP_090197251.1.
- 3-Methyl-2-oxobutanoate + H2O + 5,10-Methylenetetrahydrofolate -> 2-Dehydropantoate + 5,6,7,8-Tetrahydrofolate in the cytosol. 3-methyl-2-oxobutanoate hydroxymethyltransferase (EC 2.1.2.11), encoded by WP_090200798.1.
- 2-Dehydropantoate + H+ + NADPH -> NADP+ + (R)-Pantoate in the cytosol. 2-dehydropantoate 2-reductase (EC 1.1.1.169), encoded by WP_090199234.1.
- H2O + NAD+ -> AMP + 2 H+ + NMN in the cytosol. NAD diphosphatase (EC 3.6.1.9), encoded by WP_090199670.1 or WP_090200431.1.
- ATP + H+ + NMN -> NAD+ + Diphosphate in the cytosol. Nicotinamide-nucleotide adenylyltransferase (EC 2.7.7.18), encoded by WP_090200002.1.
- ATP + NAD+ -> ADP + H+ + NADP+ in the cytosol. NAD kinase (EC 2.7.1.23), encoded by WP_090196120.1.
- ATP + Deamino-NAD+ + Ammonium -> AMP + H+ + NAD+ + Diphosphate in the cytosol. NAD synthase (nh3) (EC 6.3.1.5), encoded by WP_090200060.1.
- H2O + Nicotinamide -> Nicotinate + Ammonium in the cytosol. Nicotinamidase (EC 3.5.1.19), encoded by WP_090200678.1.
- ATP + H2O + Nicotinate + 5-Phospho-alpha-D-ribose 1-diphosphate -> ADP + Nicotinate D-ribonucleotide + Phosphate + Diphosphate in the cytosol. Nicotinic acid mononucleotide pyrophosphorylase (EC 6.3.4.21), encoded by WP_090200677.1.
- ATP + Pyridoxal -> ADP + H+ + Pyridoxal 5'-phosphate in the cytosol. Pyridoxal kinase (EC 2.7.1.35), no gene assigned.
- ATP + N Ribosylnicotinamide C11H15N2O5 -> ADP + H+ + NMN in the cytosol. Ribosylnicotinamide kinase (EC 2.7.1.22), encoded by WP_090200002.1.
- ATP + H+ + L-Serine <-> Diphosphate + L-seryl-AMP in the cytosol. (L-seryl)adenylate synthase, encoded by WP_090194947.1 or WP_090199197.1.
- ATP + Thiamin -> ADP + H+ + Thiamin monophosphate in the cytosol. Thiamine kinase (EC 2.7.1.89), no gene assigned.
- ATP + Thiamin monophosphate -> ADP + Thiamine diphosphate in the cytosol. Thiamine-phosphate kinase (EC 2.7.4.16), no gene assigned.
- Coproporphyrinogen III + 2 H+ + O2 -> 2 CO2 + 2 H2O + Protoporphyrinogen IX in the cytosol. Coproporphyrinogen oxidase (O2 required) (EC 1.3.3.3), encoded by WP_090199648.1 or WP_090201564.1.
- 1.5 O2 + Protoporphyrinogen IX -> 3 H2O + Protoporphyrin in the cytosol. Protoporphyrinogen oxidase (aerobic) (EC 1.3.3.4), encoded by WP_090198554.1 or WP_090201095.1.
- 2 S-Adenosyl-L-methionine + Coproporphyrinogen III -> 2 CO2 + 2 5'-Deoxyadenosine + 2 L-Methionine + Protoporphyrinogen IX in the cytosol. Oxygen Independent coproporphyrinogen-III oxidase (EC 1.3.99.22), encoded by WP_090197743.1 or WP_090201564.1.
- L-Glutamate 1-semialdehyde <-> 5-Amino-4-oxopentanoate in the cytosol. Glutamate-1-semialdehyde aminotransferase (EC 5.4.3.8), no gene assigned.
- 2 5-Amino-4-oxopentanoate -> H+ + 2 H2O + Porphobilinogen in the cytosol. Porphobilinogen synthase (EC 4.2.1.24), encoded by WP_090198014.1.
- H2O + 4 Porphobilinogen -> Hydroxymethylbilane + 4 Ammonium in the cytosol. Hydroxymethylbilane synthase (EC 4.3.1.8), encoded by WP_090199640.1.
- Hydroxymethylbilane -> H2O + Uroporphyrinogen III in the cytosol. Uroporphyrinogen-III synthase (EC 4.2.1.75), encoded by WP_090200400.1.
- 2 S-Adenosyl-L-methionine + Uroporphyrinogen III -> 2 S-Adenosyl-L-homocysteine + Dihydrosirohydrochlorin + H+ in the cytosol. Uroporphyrinogen methyltransferase (EC 2.1.1.107), encoded by WP_090197251.1 or WP_090200400.1.
- Dihydrosirohydrochlorin + NAD+ -> H+ + NADH + Sirohydrochlorin in the cytosol. Sirohydrochlorin dehydrogenase (NAD) (EC 1.3.1.76), encoded by WP_090197251.1.
- 4 H+ + Uroporphyrinogen III -> 4 CO2 + Coproporphyrinogen III in the cytosol. Uroporphyrinogen decarboxylase (uroporphyrinogen III) (EC 4.1.1.37), encoded by WP_090199643.1.
- L-Glutamyl-tRNA(Glu) + H+ + NADPH -> L-Glutamate 1-semialdehyde + NADP+ + TRNA (Glu) in the cytosol. Glutamyl-tRNA reductase (EC 1.2.1.70), no gene assigned.
- ATP + L-Glutamate + TRNA (Glu) -> AMP + L-Glutamyl-tRNA(Glu) + Diphosphate in the cytosol. Glutamyl-tRNA synthetase (EC 6.1.1.24), encoded by WP_090197465.1 or WP_090200057.1.

Subsystem: Cofactor and Prosthetic Group Biosynthesis